MapMan bin: DNA damage response > base excision repair (BER) > apurinic/apyrimidinic (AP) endonuclease activities > AP-endonuclease (ARP)
Species: Sorghum bicolor
Database: MapMan bin assignment (PLAZA 5.0)
Identifier: 14.5.10.3
Parent bin: DNA damage response > base excision repair (BER) > apurinic/apyrimidinic (AP) endonuclease activities

Genes assigned to this bin (1):
- LOC8055254 (DNA-(apurinic or apyrimidinic site) lyase, chloroplastic)
